Pyrimidine salvage in Haloquadratum walsbyi C23 DSM 16854 C23

Genome GCF_000237865.1 (Euryarchaeota); 7 of 11 orthologous groups present.

- Cdd, Cytidine deaminase (COG0295; EC 3.5.4.5): HQRW_RS08780 (WP_014556309.1, 138 aa)
- SsnA, Cytosine deaminase (COG0402; EC 3.5.4.1): HQRW_RS05560 (WP_197535325.1, 473 aa), HQRW_RS05625 (WP_014555826.1, 444 aa), HQRW_RS08645 (WP_014556284.1, 338 aa), HQRW_RS11270 (WP_014556689.1, 337 aa), HQRW_RS13220 (WP_014556987.1, 443 aa)
- Upp, Uracil phosphoribosyltransferase (COG0035; EC 2.4.2.9): HQRW_RS00185 (WP_014554972.1, 226 aa)
- NrdA, Ribonucleotide reductase alpha subunit (COG0209; EC 1.17.4.1): HQRW_RS10050 (WP_014556498.1, 1909 aa)
- Tdk, Thymidine kinase (COG1435; EC 2.7.1.21): HQRW_RS04310 (WP_014555602.1, 225 aa)
- Udp, Uridine phosphorylase (COG2820; EC 2.4.2.3): HQRW_RS04865 (WP_014555696.1, 269 aa), HQRW_RS08785 (WP_014556310.1, 274 aa), HQRW_RS12360 (WP_014556861.1, 245 aa)
- URH1, Pyrimidine-specific ribonucleoside hydrolase (COG1957; EC 3.2.2.8): HQRW_RS07955 (WP_014556193.1, 328 aa)
Not found in this genome: PyrR (COG2065), Udk (COG0572), DeoA (COG0213), NrdB (COG0208)
